Organism: Ostreococcus lucimarinus
Source: OlucimarinusCyc enzyme list, placed on PMN pathways by enzyme name (computationally predicted pathway/genome database)

Steps:
1. β-D-fructofuranose 6-phosphate <=> α-D-glucose 6-phosphate (EC 5.3.1.9)
   enzyme: glucose-6-phosphate isomerase, encoded by FGENESH1_PG.C_CHR_11000230
2. D-glucopyranose 6-phosphate <=> α-D-glucopyranose 1-phosphate (EC 5.4.2.2)
   enzyme: phosphoglucomutase, encoded by E_GWEUK.14.55.1, EUGENE.0100010104
3. H+ + α-D-glucopyranose 1-phosphate + ATP => ADP-α-D-glucose + diphosphate (EC 2.7.7.27)
   enzyme: glucose-1-phosphate adenylyltransferase, encoded by E_GWEUK.7.142.1, EUGENE.0700010350, E_GWEUK.19.26.1
4. ADP-α-D-glucose + a (1→4)-α-D-glucan => ADP + a (1→4)-α-D-glucan (EC 2.4.1.21)
   enzyme: glycogen synthase, encoded by E_GWEUK.15.9.1, GWEUK.15.82.1, GENEWISE_EXT.C_CHR_10716, GENEWISE_EXT.C_CHR_60515, E_GWEUK.6.95.1, E_GWEUK.13.15.1, E_GWEUK.13.68.1
5. a (1→4)-α-D-glucan => a (1,6)-α-D-glucosyl-(1,4)-α-glucan (EC 2.4.1.18)
   enzyme: 1,4-alpha-glucan branching enzyme, encoded by C_CHR_30051, EUGENE.0400010396
6. n (1,6)-α-D-glucosyl-(1,4)-α-glucan + n H2O => n maltooligosaccharide + n (1,6)-α-D-glucosyl-(1,4)-α-glucan (EC 3.2.1.68)
   enzyme: Isoamylase, encoded by EUGENE.0200010431, E_GWEUK.20.34.1, FGENESH1_PM.C_CHR_120008
7. n (1,6)-α-D-glucosyl-(1,4)-α-glucan => n amylopectin (location: chloroplast stroma)
   no enzyme is linked to this step in the database
8. ADP-α-D-glucose + n (1→4)-α-D-glucan => ADP + n α-amylose (EC 2.4.1.242)
   no enzyme is linked to this step in the database
   follows step 4
9. n α-amylose => n amylopectin (EC 2.4.1.18)
   no enzyme is linked to this step in the database
10. n amylopectin + α-amylose => n starch
   no enzyme is linked to this step in the database
   follows step 8, 7

Genes (18): FGENESH1_PG.C_CHR_11000230, E_GWEUK.14.55.1, EUGENE.0100010104, E_GWEUK.7.142.1, EUGENE.0700010350, E_GWEUK.19.26.1, E_GWEUK.15.9.1, GWEUK.15.82.1, GENEWISE_EXT.C_CHR_10716, GENEWISE_EXT.C_CHR_60515, E_GWEUK.6.95.1, E_GWEUK.13.15.1, E_GWEUK.13.68.1, C_CHR_30051, EUGENE.0400010396, EUGENE.0200010431, E_GWEUK.20.34.1, FGENESH1_PM.C_CHR_120008

Pathway name: starch biosynthesis

Identifier: PWY-622
Pathway class: Glycogen and Starch Biosynthesis
Part of: superpathway of sucrose and starch metabolism I (non-photosynthetic tissue)
Linked pathways: 3-phospho-D-glycerate -> Calvin-Benson-Bassham cycle; β-D-fructofuranose 6-phosphate -> Calvin-Benson-Bassham cycle; starch -> starch degradation II
Expected taxonomic range: Rhodophyta; Cyanobacteriota; Viridiplantae
Evidence in the reference record: experimental
References: PMID 10929100, 18400487, 23393426, 18815382, 11208806, 21185717, 12239416

Summary (from the reference record of this pathway):
General Background Glycogen and starch, megadalton-sized glucose polymers, are the major reservoir of readily available energy and carbon compounds in most living organisms, ranging from archaea, eubacteria and yeasts, up to higher eukaryotes including plants and animals. Only parasites seem to lack enzymes for the metabolism of these compounds [PMID 12175798]. The linkages between the glucose units in glycogen are comprised of approximately 90% α-1,4 linkages, with the remainder being α-1,6 branch glucosyl linkages. The average chain length is about 12 to 14 glucose units. T he structure of starch in higher plants differs from that of glycogen in animals and bacteria in that amylopectin, a major component of starch, has a highly organized structure designated as tandem-cluster structure, in which the structural unit clusters are tandem-linked to form amylopectin molecules. The tandem-cluster structure of amylopectin is considered to be synthesized by concerted reactions catalyzed by three classes of enzymes, i.e. starch synthase, starch branching enzyme and starch debranching enzyme, each of which is composed of multiple isozymes having different contribution to the cluster structure. In contrast, it is generally accepted that glycogen can be synthesized by a single form of glycogen synthase and glycogen branching enzyme in animals and bacteria. Glycogen and starch synthases are classified in two large and distinct famillies: the mammalian and yeast enzymes utilize UDP-α-D-glucose as the glucosyl group donor (see glycogen biosynthesis), while bacterial and plant enzymes prefer ADP-α-D-glucose (see glycogen biosynthesis I (from ADP-D-Glucose) and starch biosynthesis). It has been reported that cyanobacteria synthesize glycogen while red algae produce floridean-starch with structure that is intermediate between starch and glycogen, and that green algae accumulate amylopectin-like polysaccharides. However, some cyanobacteria have distinct α-polyglucans (which were designated as semi-amylopectin), making them a transition point between glycogen and starch biosynthesis [PMID 15695453]. About This Pathway Starch is an α-glucan. Its counter part in animals is glycogen. There are two types of starch: amylose and amylopectin. Amylose contains up to several thousand α-glucosyl units linked almost exclusively in α(1->4) linkage with very few branches of α(1->6) linkage. Amylose accounts for 30% of starch. Amylopectin, on the other hand is a much more branched molecule and contains up to several million glucosyl residues. Amylopectin accounts for 70% of starch. Starch is synthesized in plastids, including chloroplasts in photosynthetic tissues and amyloplasts in non-photosynthetic tissues such as seeds, roots, and tubers. Starch synthesized in chloroplasts of photosynthetic tissues is degraded to hexoses during the dark period. The derived hexoses are exported to the cytosol and used in sucrose synthesis. But the majority of hexoses derived from starch degradation are converted to triose phosphate which is then transported to the cytosol for sucrose synthesis. Sucrose can be readily transported to non-photosynthetic tissues to support plant growth or for starch synthesis in amyloplasts. The starch biosynthesis pathway depicted here includes both chloroplast and amyloplast pathways. The starting point for chloroplast pathway is fructose-6-phosphate, a product of photosynthetic carbon fixation. The starting point for amyloplast pathway is glucose-1-phosphate, a product of sucrose degradation. Studies from potato, pea, and maize indicate that glucose-6-phosphate, in addition to glucose-1-phosphate, can be imported into the amyloplast and can serve as the starting point for starch biosynthesis [PMID 10929100].
